Organism: Mus musculus (translated from human by orthology)

Regulation collected from pathway and interaction resources:
1. Dlg4 (MAGUK scaffold protein DLG4) activates [this gene product] [HPRD, KEGG; PMID 7569905]
2. Signalling regulators without a cited paper, each activates [this gene product]: Pdyn [KEGG]
3. Binding partners, no direction known: Ciapin1 [HINT, HuRI, IntAct; PMID 27519415, 33961781, 25416956, 31515488, 32296183]; Cycs [HPRD, SPIKE; PMID 10625700, 16713569]; Mtus2 [HuRI, IntAct; PMID 25416956, 31515488]; Tcf4 [HuRI, IntAct; PMID 25416956, 31515488]; Tchp [HuRI, IntAct; PMID 25416956, 31515488, 32296183]

Target: Ndor1
Identifier: A2AI05
Protein name: NADPH-dependent diflavin oxidoreductase 1